Organism: Pontivivens nitratireducens. Proteins placed by automatic annotation (unreviewed entries).

Member: tRNA (guanine(46)-N(7))-methyltransferase (EC 2.1.1.33). Genes: trmB (G8E03_14575, A0A6G7VP64)
  guanosine(46) in tRNA + S-adenosyl-L-methionine = N(7)-methylguanosine(46) in tRNA + S-adenosyl-L-homocysteine [RHEA:42708]

Pathway: N(7)-methylguanine-tRNA biosynthesis (trna modification) in Pontivivens nitratireducens.
